Streptomycin biosynthesis in unclassified Faecalibacterium (metagenomic species pangenome msp_0690)
Subsystem of Gut microbiome atlas model msp_0690, a genome-scale metabolic model of unclassified Faecalibacterium (metagenomic species pangenome msp_0690). It holds 7 reactions.
The model file names no subsystems; reactions are grouped by the subsystem or pathway that their identifiers have in BiGG, VMH, KEGG or MetaCyc, so a group may be only a fragment of its pathway.

1. ATP:D-glucose 6-phosphotransferase (rxn00216), EC 2.7.1.1, 2.7.1.2
   ATP + D-Glucose -> ADP + D-glucose-6-phosphate  (cytosol)

2. myo-Inositol:NAD+ 2-oxidoreductase (rxn00879), EC 1.1.1.18
   NADH + H+ + 2-Inosose -> NAD + L-Inositol  (cytosol)

3. 1D-myo-Inositol 3-phosphate phosphahydrolase (rxn00883), EC 3.1.3.25
   H2O + Inositol 3-phosphate -> Phosphate + H+ + L-Inositol  (cytosol)

4. dTTP:alpha-D-glucose-1-phosphate thymidylyltransferase (rxn01675), EC 2.7.7.24, 2.7.7.33
   Glucose-1-phosphate + TTP <-> PPi + dTDPglucose  (cytosol)

5. dTDPglucose 4,6-hydro-lyase (rxn01997), EC 4.2.1.46
   dTDPglucose -> H2O + dTDP-4-oxo-6-deoxy-D-glucose  (cytosol)

6. dTDP-4-dehydro-6-deoxy-D-glucose 3,5-epimerase (rxn02000), EC 5.1.3.13
   dTDP-4-oxo-6-deoxy-D-glucose <-> dTDP-4-oxo-L-rhamnose  (cytosol)

7. dTDP-6-deoxy-L-mannose:NADP+ 4-oxidoreductase (rxn02003), EC 1.1.1.133
   NADPH + H+ + dTDP-4-oxo-L-rhamnose -> NADP + dTDP-rhamnose  (cytosol)